7,8-dihydroneopterin triphosphate biosynthesis in Flagellimonas sediminis

Class: Cofactor biosynthesis. Proteins placed by automatic annotation (unreviewed entries).

Sub-pathway: 7,8-dihydroneopterin triphosphate from GTP
Step 1 of 1: GTP cyclohydrolase I (EC 3.5.4.16). Genes: folE (GTK07_05705, A0A6I5KS74), folE (GTK07_09480, A0A6I5KSX6)
  GTP + H2O = 7,8-dihydroneopterin 3'-triphosphate + formate + H(+) [RHEA:17473]
